L-serine biosynthesis in Ligilactobacillus salivarius UCC118

Class: Amino-acid biosynthesis. Proteins placed by automatic annotation (unreviewed entries).

Sub-pathway: L-serine from 3-phospho-D-glycerate
Step 1 of 3: phosphoglycerate dehydrogenase (EC 1.1.1.95); 2-oxoglutarate reductase (EC 1.1.1.399). Genes: serA (LSL_0092, Q1WVK4)
  (2R)-3-phosphoglycerate + NAD(+) = 3-phosphooxypyruvate + NADH + H(+) [RHEA:12641]
  (R)-2-hydroxyglutarate + NAD(+) = 2-oxoglutarate + NADH + H(+) [RHEA:49612]
Step 2 of 3: phosphoserine transaminase (EC 2.6.1.52). Genes: serC (LSL_0091, Q1WVK5)
  O-phospho-L-serine + 2-oxoglutarate = 3-phosphooxypyruvate + L-glutamate [RHEA:14329]
  4-(phosphooxy)-L-threonine + 2-oxoglutarate = (R)-3-hydroxy-2-oxo-4-phosphooxybutanoate + L-glutamate [RHEA:16573]
